Protein translocation > nucleus > nucleocytoplasmic transport > nuclear pore complex (NPC) > outer ring > scaffold nucleoporin (NUP43)
Secale cereale, MapMan bin assignment (PLAZA 5.0)

Identifier: 23.5.1.1.1.6
Parent bin: Protein translocation > nucleus > nucleocytoplasmic transport > nuclear pore complex (NPC) > outer ring

Genes assigned to this bin (1):
- GWHGASIY000339
